RNA biosynthesis > transcriptional regulation > Homeobox  transcription factor superfamily > transcription factor (LD)
Utricularia gibba, MapMan bin assignment (PLAZA 5.0)

Identifier: 15.5.3.9
Parent bin: RNA biosynthesis > transcriptional regulation > Homeobox  transcription factor superfamily

Genes assigned to this bin (1):
- unitig_26.g10168
